Pathway: RNA polymerase - Brevibacillus aydinogluensis
KEGG pathway bayd03020
Organism: Brevibacillus aydinogluensis (Prokaryotes > Bacteria > Bacilli > Brevibacillus)
Genes are placed on KEGG's reference pathway by orthology. The organism may not use every step.
Only part of this genome's gene assignments is listed here.
Class: Genetic Information Processing > Transcription

Genes
- rpoA (BSPP4475_19495): DNA-directed RNA polymerase subunit alpha [K03040; EC 2.7.7.6]
- rpoB (BSPP4475_19680): DNA-directed RNA polymerase subunit beta [K03043; EC 2.7.7.6]
- rpoC (BSPP4475_19675): DNA-directed RNA polymerase subunit beta' [K03046; EC 2.7.7.6]
- rpoE (BSPP4475_00960): DNA-directed RNA polymerase subunit delta [K03048]
- rpoZ (BSPP4475_07070): DNA-directed RNA polymerase subunit omega [K03060; EC 2.7.7.6]
